External stimuli response > temperature > cold response > cold-responsive mRNA chaperone (CSD)
Gossypium hirsutum, MapMan bin assignment (PLAZA 5.0)

Identifier: 26.4.3.2
Parent bin: External stimuli response > temperature > cold response

Genes assigned to this bin (15):
Gohir.D12G059500, Gohir.A01G165700, Gohir.A03G204101, Gohir.D06G043100, Gohir.D02G225400, Gohir.A01G003100, Gohir.D11G182000, Gohir.A01G165500, Gohir.D01G156900, Gohir.D05G235200, Gohir.A12G059100, Gohir.A05G232800, Gohir.A06G042100, Gohir.A11G174600, Gohir.D01G157000
